L-histidine biosynthesis in Sporormia fimetaria CBS 119925

Class: Amino-acid biosynthesis. Proteins placed by automatic annotation (unreviewed entries).

Sub-pathway: L-histidine from 5-phospho-alpha-D-ribose 1-diphosphate
Step 1 of 9: ATP phosphoribosyltransferase (EC 2.4.2.17). Genes: M011DRAFT_398169 (A0A6A6VJ42)
  1-(5-phospho-beta-D-ribosyl)-ATP + diphosphate = 5-phospho-alpha-D-ribose 1-diphosphate + ATP [RHEA:18473]
Step 3 of 9: phosphoribosyl-AMP cyclohydrolase (EC 3.5.4.19); phosphoribosyl-ATP diphosphatase (EC 3.6.1.31); histidinol dehydrogenase (EC 1.1.1.23). Genes: M011DRAFT_473624 (A0A6A6VMR3)
  1-(5-phospho-beta-D-ribosyl)-5'-AMP + H2O = 1-(5-phospho-beta-D-ribosyl)-5-[(5-phospho-beta-D-ribosylamino)methylideneamino]imidazole-4-carboxamide [RHEA:20049]
  1-(5-phospho-beta-D-ribosyl)-ATP + H2O = 1-(5-phospho-beta-D-ribosyl)-5'-AMP + diphosphate + H(+) [RHEA:22828]
  L-histidinol + 2 NAD(+) + H2O = L-histidine + 2 NADH + 3 H(+) [RHEA:20641]
Step 4 of 9: 1-(5-phosphoribosyl)-5-[(5-phosphoribosylamino)methylideneamino]imidazole-4-carboxamide isomerase (EC 5.3.1.16). Genes: M011DRAFT_397027 (A0A6A6VI47)
  1-(5-phospho-beta-D-ribosyl)-5-[(5-phospho-beta-D-ribosylamino)methylideneamino]imidazole-4-carboxamide = 5-[(5-phospho-1-deoxy-D-ribulos-1-ylimino)methylamino]-1-(5-phospho-beta-D-ribosyl)imidazole-4-carboxamide [RHEA:15469]
Step 5 of 9: imidazole glycerol-phosphate synthase (EC 4.3.2.10); glutaminase (EC 3.5.1.2). Genes: M011DRAFT_470973 (A0A6A6V079)
  5-[(5-phospho-1-deoxy-D-ribulos-1-ylimino)methylamino]-1-(5-phospho-beta-D-ribosyl)imidazole-4-carboxamide + L-glutamine = D-erythro-1-(imidazol-4-yl)glycerol 3-phosphate + 5-amino-1-(5-phospho-beta-D-ribosyl)imidazole-4-carboxamide + L-glutamate + H(+) [RHEA:24793]
  L-glutamine + H2O = L-glutamate + NH4(+) [RHEA:15889]
Step 6 of 9: imidazoleglycerol-phosphate dehydratase (EC 4.2.1.19). Genes: M011DRAFT_465082 (A0A6A6VI65)
  D-erythro-1-(imidazol-4-yl)glycerol 3-phosphate = 3-(imidazol-4-yl)-2-oxopropyl phosphate + H2O [RHEA:11040]
Step 8 of 9: histidinol-phosphatase (EC 3.1.3.15). Genes: M011DRAFT_404938 (A0A6A6V9F8)
  L-histidinol phosphate + H2O = L-histidinol + phosphate [RHEA:14465]
